ADP-L-glycero-beta-D-manno-heptose biosynthesis in Marinomonas aquimarina

Class: Nucleotide-sugar biosynthesis. Proteins placed by automatic annotation (unreviewed entries).

Sub-pathway: ADP-L-glycero-beta-D-manno-heptose from D-glycero-beta-D-manno-heptose 7-phosphate
Step 3 of 4: D-glycero-beta-D-manno-heptose 1-phosphate adenylyltransferase (EC 2.7.7.70); D-glycero-beta-D-manno-heptose-7-phosphate kinase (EC 2.7.1.167). Genes: hldE (MAQ5080_00174, A0A1A8T2X7)
  D-glycero-beta-D-manno-heptose 1-phosphate + ATP + H(+) = ADP-D-glycero-beta-D-manno-heptose + diphosphate [RHEA:27465]
  D-glycero-beta-D-manno-heptose 7-phosphate + ATP = D-glycero-beta-D-manno-heptose 1,7-bisphosphate + ADP + H(+) [RHEA:27473]
Step 4 of 4: ADP-glyceromanno-heptose 6-epimerase (EC 5.1.3.20). Genes: hldD (MAQ5080_00176, A0A1A8T2Y1)
  ADP-D-glycero-beta-D-manno-heptose = ADP-L-glycero-beta-D-manno-heptose [RHEA:17577]
